Sphingolipid metabolism in unclassified Christensenellaceae-Catabacteriaceae (metagenomic species pangenome msp_1667)
Subsystem of Gut microbiome atlas model msp_1667, a genome-scale metabolic model of unclassified Christensenellaceae-Catabacteriaceae (metagenomic species pangenome msp_1667). It holds 5 reactions.
The model file names no subsystems; reactions are grouped by the subsystem or pathway that their identifiers have in BiGG, VMH, KEGG or MetaCyc, so a group may be only a fragment of its pathway.

1. beta-D-Galactosyl-1,4-beta-D-glucosylceramide galactohydrolase, EC 3.2.1.23
   H2O + LacCer → beta D-Galactose + Glucocerebroside  (cytosol)

2. D-Glucosyl-N-acylsphingosine glucohydrolase, EC 3.2.1.45
   H2O + Glucocerebroside → D-Glucose + Ceramide  (cytosol)

3. Acylneuraminyl hydrolase, EC 3.2.1.18
   H2O + GM4 → Neu5Ac + Cerebroside  (cytosol)

4. beta-D-Galactosyl-1,4-beta-D-glucosylceramide galactohydrolase, EC 3.2.1.23
   H2O + LacCer → Galactose + Glucocerebroside  (cytosol)

5. Digalactosylceramide galactohydrolase, EC 3.2.1.22
   H2O + Digalactosylceramide → Galactose + Cerebroside  (cytosol)